A KEGG organism pathway
Organism: Ralstonia syzygii subsp. celebesensis (Prokaryotes > Bacteria > Betaproteobacteria > Ralstonia)
Projected from a reference pathway through KEGG orthologs, so not all of it need apply to this organism.
Only part of this genome's gene assignments is listed here.

[Genes]
* ligD (JK151_05510): DNA ligase D [K01971; EC 6.5.1.1]
* JK151_05505: Ku protein [K10979]

This pathway is Non-homologous end-joining - Ralstonia syzygii subsp. celebesensis.
KEGG pathway rsg03450
Class: Genetic Information Processing > Replication and repair
